MapMan bin: RNA biosynthesis > RNA polymerase II-dependent transcription > transcription co-activation > TAF module shared with SAGA/TFIId complexes > component TAF10
Species: Tarenaya hassleriana
Database: MapMan bin assignment (PLAZA 5.0)
Identifier: 15.3.4.1.4
Parent bin: RNA biosynthesis > RNA polymerase II-dependent transcription > transcription co-activation > TAF module shared with SAGA/TFIId complexes

Genes assigned to this bin (2):
- THA.LOC104803866
- THA.LOC104819944
